Phosphatidylethanolamine biosynthesis in Photorhabdus temperata J3

Class: Phospholipid metabolism. Proteins placed by automatic annotation (unreviewed entries).

Sub-pathway: phosphatidylethanolamine from CDP-diacylglycerol
Step 2 of 2: phosphatidylserine decarboxylase (EC 4.1.1.65). Genes: psd (O185_01460, U7R4V2)
  a 1,2-diacyl-sn-glycero-3-phospho-L-serine + H(+) = a 1,2-diacyl-sn-glycero-3-phosphoethanolamine + CO2 [RHEA:20828]
